Organism: Solanum lycopersicum
Source: MapMan bin assignment (MapMan store resource 539)

Genes assigned to this bin (1):
- LOC101259186 (DNA-directed RNA polymerases II and V subunit 6B)

MapMan bin: RNA biosynthesis > DNA-dependent RNA polymerase complexes > RNA polymerase I/II/III/IV/V shared components > subunit NRP-ABCDE6
Identifier: 15.1.6.1
Parent bin: RNA biosynthesis > DNA-dependent RNA polymerase complexes > RNA polymerase I/II/III/IV/V shared components
